Organism: Manihot esculenta
Source: CassavaCyc table of unknown date (computationally predicted pathway/genome database)

Reactions in order:
1. dioxygen + H2O + putrescine => ammonium + hydrogen peroxide + 4-aminobutanal (EC 1.4.3.10)
   enzyme: putrescine oxidase, encoded by Manes.15G028100
2. 4-aminobutanal <=> 1-pyrroline + H2O (EC 2.6.1.82; spontaneous)
3. 4-aminobutanal + NAD+ + H2O => 4-aminobutanoate + NADH + 2 H+ (EC 1.2.1.19)
   enzyme: "γ-aminobutyraldehyde dehydrogenase", encoded by Manes.06G100200
   follows step 1

Genes (2): Manes.15G028100, Manes.06G100200

Pathway name: putrescine degradation IV

Identifier: PWY-2
Pathway class: Putrescine Degradation
Evidence in the reference record: experimental
References: PMID 9681017

Summary (from the reference record of this pathway):
General Backround Polyamines (the most common of which are putrescine, spermidine and spermine), a group of positively charged small molecules present in virtually in all living organisms, have been implicated in many biological processes, including binding to nucleic acids, stabilizing membranes, and stimulating several enzymes [PMID 3157043, 4873311, 1409623, 2185470]. Although polyamines are clearly necessary for optimal cell growth, a surplus of polyamines can cause inhibition of growth and protein synthesis [PMID 8223591], and thus a balance is desired between the production and breakdown of polyamines About This Pathway The unique feature of this pathway is the enzyme catalyzing the first step, a H2O2-generating copper-containing amine oxidase that acts upon putrescine.
